Carbohydrates and related molecules in Levilinea saccharolytica KIBI 1
Subsystem of EMBL GEMs Levilinea saccharolytica KIBI 1, a genome-scale metabolic model of Levilinea saccharolytica KIBI 1. It holds 4 reactions and 3 genes.
The model file names no subsystems; reactions are grouped by the subsystem or pathway that their identifiers have in BiGG, VMH, KEGG or MetaCyc, so a group may be only a fragment of its pathway.

reaction | equation | compartment | EC | gene rule | PMID
Glyoxalate carboligase | 2 Glyoxylate + H+ → CO2 + 2 Hydroxy 3 oxopropanoate | cytosol | 4.1.1.47 | - | -
2 hydroxy 3 oxopropionate reductase  NAD | (R)-Glycerate + NAD+ ⇌ H+ + NADH + 2 Hydroxy 3 oxopropanoate | cytosol | 1.1.1, 1.1.1.60 | WP_062417838.1 | -
Alpha N arabinofuranosidase | 3 H2O + Alpha L Arabinan → 3 L-Arabinose | extracellular space | - | WP_062419091.1 | -
Maltodextrin glucosidase  dextrin | 2 H2O + Dextrin → 2 D-Glucose | cytosol | - | WP_062417899.1 | -

Genes: WP_062417838.1, WP_062419091.1, WP_062417899.1